NAD(+) biosynthesis in Maribacter caenipelagi

Class: Cofactor biosynthesis. Proteins placed by automatic annotation (unreviewed entries).

Sub-pathway: quinolinate from L-kynurenine
Step 1 of 3: kynurenine 3-monooxygenase (EC 1.14.13.9). Genes: kmo (DFQ03_3601, A0A4R7CWX7)
  L-kynurenine + NADPH + O2 + H(+) = 3-hydroxy-L-kynurenine + NADP(+) + H2O [RHEA:20545]
Step 2 of 3: kynureninase (EC 3.7.1.3). Genes: kynU (DFQ03_3589, A0A4R7CT41)
  3-hydroxy-L-kynurenine + H2O = 3-hydroxyanthranilate + L-alanine + H(+) [RHEA:25143]
  L-kynurenine + H2O = anthranilate + L-alanine + H(+) [RHEA:16813]
Step 3 of 3: 3-hydroxyanthranilate 3,4-dioxygenase (EC 1.13.11.6). Genes: nbaC (DFQ03_3232, A0A4R7CZY5)
  3-hydroxyanthranilate + O2 = (2Z,4Z)-2-amino-3-carboxymuconate 6-semialdehyde [RHEA:17953]

Sub-pathway: nicotinate D-ribonucleotide from quinolinate
Step 1 of 1: nicotinate-nucleotide diphosphorylase (carboxylating) (EC 2.4.2.19). Genes: DFQ03_1980 (A0A4R7D2V8)
  nicotinate beta-D-ribonucleotide + CO2 + diphosphate = quinolinate + 5-phospho-alpha-D-ribose 1-diphosphate + 2 H(+) [RHEA:12733]

Sub-pathway: deamido-NAD(+) from nicotinate D-ribonucleotide
Step 1 of 1: nicotinate-nucleotide adenylyltransferase (EC 2.7.7.18). Genes: nadD (DFQ03_0538, A0A4V3E2W5)
  nicotinate beta-D-ribonucleotide + ATP + H(+) = deamido-NAD(+) + diphosphate [RHEA:22860]

Sub-pathway: NAD(+) from deamido-NAD(+) (ammonia route)
Step 1 of 1: NAD(+) synthase (EC 6.3.1.5). Genes: DFQ03_3800 (A0A4R7CSE5)
  deamido-NAD(+) + NH4(+) + ATP = AMP + diphosphate + NAD(+) + H(+) [RHEA:21188]
